# Peroxisome - yeast - Metarhizium robertsii
KEGG pathway maj04149
Organism: Metarhizium robertsii (Eukaryotes > Fungi > Ascomycetes > Sordariomycetes)
Genes are placed on KEGG's reference pathway by orthology. The organism may not use every step.
Class: Cellular Processes > Transport and catabolism

Genes:
- MAA_09744: protein transport protein sec61 alpha subunit [K10956]
- MAA_00538: Preprotein translocase Sec, Sec61-beta subunit [K09481]
- MAA_08509: Protein translocase complex, SecE/Sec61-gamma subunit [K07342]
- MAA_05653: Arsenical pump ATPase, ArsA [K01551; EC 7.3.2.7, 7.3.-.-]
- MAA_03021: peroxisomal Pex24-like protein [K28906]
- MAA_02345: peroxisomal membrane protein Pex23-Penicillium chrysogenum [K28907]
- MAA_05042: Reticulon [K28992]
- MAA_06805: TB2/DP1/HVA22-related protein [K17279]
- MAA_08485: peroxisomal membrane protein pex16 [K13335]
- MAA_05808: peroxin-3 protein [K13336]
- MAA_05566: Pex19 protein [K13337]
- MAA_03902: peroxisomal targeting signal receptor [K13342]
- MAA_06501: peroxisomal targeting signal 2 receptor [K13341]
- MAA_08867: hypothetical protein [K28910]
- MAA_02016: Peroxisome membrane anchor protein Pex14p [K13343]
- MAA_00744: Src like protein [K13344]
- MAA_07088: peroxin 8 [K28901]
- MAA_07453: peroxisomal biogenesis factor 2 [K06664; EC 2.3.2.27, 2.3.2.36]
- MAA_04360: hypothetical protein [K13346; EC 2.3.2.27]
- MAA_06398: Pex [K13345]
- MAA_10815: hypothetical protein [K10689; EC 2.3.2.23]
- MAA_05657: ATPase, AAA-type, core [K13338; EC 3.6.4.-]
- MAA_03396: peroxisomal biogenesis factor 6 [K13339; EC 3.6.4.-]
- MAA_02044: Peroxisomal biogenesis factor 11 [K13352]
- MAA_01146: Tetratricopeptide repeat 11 Fission 1 protein [K17969]
- MAA_01259: mitochondrial division protein [K17970]
- MAA_00205: dynamin-2 [K17065; EC 3.6.5.5]
- MAA_05849: Dynamin, GTPase domain protein [K06030; EC 3.6.5.-]
- MAA_05883: hypothetical protein [K17775]
- MAA_01831: AMP-binding enzyme [K01897; EC 6.2.1.3]
- MAA_02150: acyl-CoA synthetase [K01897; EC 6.2.1.3]
- MAA_03898: long-chain-fatty-acid-CoA ligase [K01897; EC 6.2.1.3]
- MAA_02319: Acyl-CoA dehydrogenase/oxidase [K00232; EC 1.3.3.6]
- MAA_09624: acyl-CoA oxidase [K00232; EC 1.3.3.6]
- MAA_10171: Acyl-CoA dehydrogenase/oxidase [K00232; EC 1.3.3.6]
- MAA_05113: short chain dehydrogenase [K14729; EC 4.2.1.-, 1.1.1.-]
- MAA_02106: 3-ketoacyl-CoA thiolase [K07513; EC 2.3.1.16]
- MAA_02373: Thiolase [K07513; EC 2.3.1.16]
- MAA_05558: acetyl-CoA acetyltransferase [K07513; EC 2.3.1.16]
- MAA_01261: Catalase [K03781; EC 1.11.1.6]
- MAA_03203: catalase
- MAA_05543: Catalase-like domain, heme-dependent [K03781; EC 1.11.1.6]
- MAA_05785: catalase [K03781; EC 1.11.1.6]
- MAA_05879: catalase [K03781; EC 1.11.1.6]
- MAA_06740: chanoclavine synthase catalase protein [K03781; EC 1.11.1.6]
- MAA_10436: catalase [K03781; EC 1.11.1.6]
- MAA_03505: enoyl-CoA hydratase/isomerase [K13239; EC 5.3.3.8]
- MAA_09268: enoyl-CoA hydratase [K13239; EC 5.3.3.8]
- MAA_04291: sporulation protein SPS19 [K13237; EC 1.3.1.124]
- MAA_01882: choline/Carnitine O-acyltransferase [K00624; EC 2.3.1.7]
- MAA_05283: carnitine O-acetyltransferase precursor [K00624; EC 2.3.1.7]
- MAA_03118: isocitrate dehydrogenase [K00031; EC 1.1.1.42]
- MAA_01567: Serine hydrolase FSH [K28998; EC 3.1.1.1]
- MAA_01828: citrate-synthase [K01647; EC 2.3.3.1]
- MAA_06270: peroxysomal citrate synthase [K01647; EC 2.3.3.1]
- MAA_00516: Malate dehydrogenase, type 1 [K00026; EC 1.1.1.37]
- MAA_05537: Malate dehydrogenase, type 1 [K00026; EC 1.1.1.37]
- MAA_07376: malate synthase [K01638; EC 2.3.3.9]
- MAA_06467: aspartate aminotransferase [K14454; EC 2.6.1.1]
- MAA_04686: aconitase a/isopropylmalate dehydratase [K01705; EC 4.2.1.36]
- MAA_09361: homoaconitase-like protein [K01705; EC 4.2.1.36]
- MAA_00570: kynurenine 3-monooxygenase [K00486; EC 1.14.13.9]
- MAA_01084: cystathionine beta-lyase [K01760; EC 4.4.1.13]
- MAA_06993: glycerol-3-phosphate dehydrogenase, NAD-dependent [K00006; EC 1.1.1.8]
- MAA_08831: glutathione reductase [K00383; EC 1.8.1.7]
- MAA_07012: glutathione S-transferase [K29001; EC 1.8.5.1, 2.5.1.18]
- MAA_07818: glutathione S-transferase [K29001; EC 1.8.5.1, 2.5.1.18]
- MAA_05257: pyrazinamidase/nicotinamidase [K01440; EC 3.5.1.19]
- MAA_05984: GTP-binding protein RBG1 [K06944; EC 3.6.5.-]
- MAA_08318: pH-response regulator protein palA/RIM20 [K12200]
- MAA_00540: lipid transporter [K15628; EC 7.6.2.4]
- (ALD),: peroxisomal long-chain fatty acid import protein [EC:7.6.2.4]
- MAA_02537: lipid transporter [K15628; EC 7.6.2.4]
- MAA_03618: Mitochondrial substrate/solute carrier [K13354]
- MAA_03634: Mitochondrial substrate/solute carrier [K13354]
- MAA_07613: mitochondrial carrier [K13354]
- MAA_06891: very long-chain acyl-CoA synthetase/fatty acid transporter [K08745; EC 6.2.1.-]
- MAA_04365: UPF0041 domain-containing protein [K22138]
- MAA_00831: UPF0041 domain protein [K22139]
- MAA_02544: Mitochondrial substrate/solute carrier [K05863]
